Organism: Marchantia polymorpha
Source: MapMan bin assignment (PLAZA 5.0)

Genes assigned to this bin (1):
- Mapoly0097s0070

MapMan bin: RNA processing > RNA surveillance > exosome complex > associated co-factor activities > RNA degradation surveillance factor (SOP1)
Identifier: 16.4.1.2.4
Parent bin: RNA processing > RNA surveillance > exosome complex > associated co-factor activities
